AGORA2 Dermabacter sp HFH0086: Purine catabolism
Organism: Dermabacter sp HFH0086
7 reactions and 6 genes.

1. Adenosine Deaminase (ADA), EC 3.5.4.4
   Adenosine + H2O + H+ -> Inosine + Ammonium  (cytosol)
   Genes: HMPREF1484_RS05305 or HMPREF1484_RS02385

2. Purine-Nucleoside Phosphorylase (Inosine) (PUNP5), EC 2.4.2.1, 2.4.2.15
   Inosine + phosphate <-> Hypoxanthine + alpha-D-Ribose 1-phosphate  (cytosol)
   Genes: HMPREF1484_RS10525 or HMPREF1484_RS06815

3. Purine-Nucleoside Phosphorylase (Deoxyinosine) (PUNP6), EC 2.4.2.1, 2.4.2.4
   Deoxyinosine + phosphate <-> 2-Deoxy-D-ribose 1-phosphate + Hypoxanthine  (cytosol)
   Genes: HMPREF1484_RS10525 or HMPREF1484_RS06815

4. Purine-Nucleoside Phosphorylase (Deoxyadenosine) (PUNP2), EC 2.4.2.1
   2-deoxyadenosine + phosphate <-> 2-Deoxy-D-ribose 1-phosphate + Adenine  (cytosol)
   Genes: HMPREF1484_RS10525 or HMPREF1484_RS06815

5. Purine-Nucleoside Phosphorylase (Deoxyguanosine) (PUNP4), EC 2.4.2.1, 2.4.2.4
   Deoxyguanosine + phosphate <-> 2-Deoxy-D-ribose 1-phosphate + Guanine  (cytosol)
   Genes: HMPREF1484_RS10525 or HMPREF1484_RS06815

6. Purine-Nucleoside Phosphorylase (Guanosine) (PUNP3), EC 2.4.2.1, 2.4.2.15
   Guanosine + phosphate <-> Guanine + alpha-D-Ribose 1-phosphate  (cytosol)
   Genes: HMPREF1484_RS06815 or HMPREF1484_RS10525

7. Xanthine phosphoribosyltransferase, reversible (XPPTr), EC 2.4.2.22, 2.4.2.8
   Diphosphate + Xanthosine 5-phosphate <-> 5-Phospho-alpha-D-ribose 1-diphosphate + Xanthine  (cytosol)
   Genes: HMPREF1484_RS06940 or HMPREF1484_RS06140

Genes: HMPREF1484_RS05305, HMPREF1484_RS02385, HMPREF1484_RS10525, HMPREF1484_RS06815, HMPREF1484_RS06940, HMPREF1484_RS06140